Base excision repair - Bartonella harrusi
KEGG pathway bhar03410
Organism: Bartonella harrusi (Prokaryotes > Bacteria > Alphaproteobacteria > Bartonella)
Derived from the reference map by orthology, which does not show that the pathway is active here.
Only part of this genome's gene assignments is listed here.
Class: Genetic Information Processing > Replication and repair

Base excision repair (BER) is the predominant DNA damage repair pathway for the processing of small base lesions, derived from oxidation and alkylation damages. BER is normally defined as DNA repair initiated by lesion-specific DNA glycosylases and completed by either of the two sub-pathways: short-patch BER where only one nucleotide is replaced and long-patch BER where 2-13 nucleotides are replaced. Each sub-pathway of BER relies on the formation of protein complexes that assemble at the site of the DNA lesion and facilitate repair in a coordinated fashion. This process of complex formation appears to provide an increase in specificity and efficiency to the BER pathway, thereby facilitating the maintenance of genome integrity by preventing the accumulation of highly toxic repair intermediates.

Genes
- xth (NMK50_02835): exodeoxyribonuclease III [K01142; EC 3.1.11.2]
- NMK50_09180: exodeoxyribonuclease III [K01142; EC 3.1.11.2]
- NMK50_05905: DNA-3-methyladenine glycosylase I [K01246; EC 3.2.2.20]
- ligA (NMK50_06575): NAD-dependent DNA ligase LigA [K01972; EC 6.5.1.2]
- polA (NMK50_09835): DNA polymerase I [K02335; EC 2.7.7.7]
- mutY (NMK50_05700): A/G-specific adenine glycosylase [K03575; EC 3.2.2.31]
- recJ (NMK50_07160): single-stranded-DNA-specific exonuclease RecJ [K07462; EC 3.1.-.-]
- mutM (NMK50_01090): bifunctional DNA-formamidopyrimidine glycosylase/DNA-(apurinic or apyrimidinic site) lyase [K10563; EC 3.2.2.23, 4.2.99.18]
- nth (NMK50_10215): endonuclease III [K10773; EC 3.2.2.-, 4.2.99.18]
- NMK50_02400: uracil-DNA glycosylase [K21929; EC 3.2.2.27]
- NMK50_02485: uracil-DNA glycosylase [K21929; EC 3.2.2.27]
